Lysine degradation - Chitinophaga caeni
KEGG pathway cbae00310
Organism: Chitinophaga caeni (Prokaryotes > Bacteria > Bacteroidota > Chitinophaga)
Genes are placed on KEGG's reference pathway by orthology. The organism may not use every step.
Class: Metabolism > Amino acid metabolism

[Reactions]
  5-Oxopentanoate <=> Glutarate. 5-Oxopentanoate + NAD+ + H2O <=> Glutarate + NADH + H+ (R02401, EC 1.2.1.20). Catalysed by succinate-semialdehyde dehydrogenase / glutarate-semialdehyde dehydrogenase: COR50_12780.
  Glutaryl-CoA => Crotonoyl-CoA. Glutaryl-CoA + Electron-transferring flavoprotein <=> Crotonoyl-CoA + Reduced electron-transferring flavoprotein + CO2 (R02488, EC 1.3.8.6). Catalysed by glutaryl-CoA dehydrogenase: COR50_11345.
  Crotonoyl-CoA => (S)-3-Hydroxybutanoyl-CoA. (S)-3-Hydroxybutanoyl-CoA <=> Crotonoyl-CoA + H2O (R03026, EC 4.2.1.17). Catalysed by enoyl-CoA hydratase: COR50_11920.
  Acetoacetyl-CoA => Acetyl-CoA. 2 Acetyl-CoA <=> CoA + Acetoacetyl-CoA (R00238, EC 2.3.1.9). Catalysed by acetyl-CoA C-acetyltransferase: COR50_12675, COR50_19490.
  L-2-Aminoadipate 6-semialdehyde <=> L-2-Aminoadipate (R13037). Catalysed by L-aminoadipate-semialdehyde dehydrogenase: COR50_15595.
  [Dihydrolipoyllysine-residue succinyltransferase] S-glutaryldihydrolipoyllysine => Glutaryl-CoA. Glutaryl-CoA + Enzyme N6-(dihydrolipoyl)lysine <=> CoA + [Dihydrolipoyllysine-residue succinyltransferase] S-glutaryldihydrolipoyllysine (R02571, EC 2.3.1.61). Catalysed by 2-oxoglutarate dehydrogenase E2 component (dihydrolipoamide succinyltransferase): COR50_00565, COR50_12845.
  Enzyme N6-(dihydrolipoyl)lysine => Enzyme N6-(lipoyl)lysine. Enzyme N6-(dihydrolipoyl)lysine + NAD+ <=> Enzyme N6-(lipoyl)lysine + NADH + H+ (R07618, EC 1.8.1.4). Catalysed by dihydrolipoyl dehydrogenase: lpdA (COR50_12065).
  4-Trimethylammoniobutanal => 4-Trimethylammoniobutanoate. 4-Trimethylammoniobutanal + NAD+ + H2O <=> 4-Trimethylammoniobutanoate + NADH + H+ (R03283, EC 1.2.1.3). Catalysed by aldehyde dehydrogenase (NAD+): COR50_06555.
